# Cell cycle organisation > mitosis and meiosis

Organism: Trifolium pratense
Source: MapMan bin assignment (PLAZA 5.0)

Cell cycle organisation > mitosis and meiosis > chromatin condensation (13):
TPR.G1877, TPR.G19659, TPR.G24911, TPR.G26890, TPR.G28067, TPR.G2961, TPR.G34847, TPR.G35222, TPR.G36529, TPR.G4243, TPR.G4630, TPR.G674, TPR.G7041

Cell cycle organisation > mitosis and meiosis > chromosome segregation (26):
- TPR.G37996
- TPR.G28353
- TPR.G37878
- TPR.G3224
- TPR.G36607
- TPR.G37194
- TPR.G23002
- TPR.G26295
- TPR.G36682
- TPR.G12609
- TPR.G26309
- TPR.G16719
- TPR.G33715
- TPR.G31352
- TPR.G38758
- TPR.G24077
- TPR.G1155
- TPR.G13700
- TPR.G7268
- TPR.G23101
- TPR.G37539
- TPR.G31804
- TPR.G17513
- TPR.G23873
- TPR.G18966
- TPR.G31026

Cell cycle organisation > mitosis and meiosis > metaphase to anaphase transition (24):
- TPR.G38386
- TPR.G35525
- TPR.G5772
- TPR.G3256
- TPR.G37914
- TPR.G25821
- TPR.G38000
- TPR.G3331
- TPR.G14231
- TPR.G2984
- TPR.G5981
- TPR.G26175
- TPR.G10155
- TPR.G34046
- TPR.G1478
- TPR.G9679
- TPR.G15823
- TPR.G4785
- TPR.G24098
- TPR.G1806
- TPR.G5739
- TPR.G34449
- TPR.G32417
- TPR.G37967

Cell cycle organisation > mitosis and meiosis > sister chromatid separation (53):
TPR.G10018 TPR.G12054 TPR.G1242 TPR.G1293 TPR.G13306 TPR.G13308 TPR.G15403 TPR.G165 TPR.G17534 TPR.G17616 TPR.G17841 TPR.G19359 TPR.G20 TPR.G2149 TPR.G22340 TPR.G22378 TPR.G22441 TPR.G22749 TPR.G23973 TPR.G24001 TPR.G24027 TPR.G25285 TPR.G25337 TPR.G25338 TPR.G25501
TPR.G25784 TPR.G25834 TPR.G26007 TPR.G30153 TPR.G30287 TPR.G30295 TPR.G30761 TPR.G32121 TPR.G32138 TPR.G32282 TPR.G33838 TPR.G36829 TPR.G37223 TPR.G37751 TPR.G38290 TPR.G38315 TPR.G38454 TPR.G38768 TPR.G38846 TPR.G38929 TPR.G5949 TPR.G5976 TPR.G6661 TPR.G742 TPR.G7497
TPR.G8250 TPR.G8288 TPR.G8515

Cell cycle organisation > mitosis and meiosis > meiotic recombination (78):
TPR.G10304 TPR.G10740 TPR.G10758 TPR.G10916 TPR.G11027 TPR.G1199 TPR.G12027 TPR.G12058 TPR.G12244 TPR.G12905 TPR.G12965 TPR.G13408 TPR.G14176 TPR.G14357 TPR.G15397 TPR.G16482 TPR.G16752 TPR.G17277 TPR.G18109 TPR.G18117 TPR.G18800 TPR.G18982 TPR.G19287 TPR.G19329 TPR.G19496
TPR.G19888 TPR.G2021 TPR.G20467 TPR.G21085 TPR.G21584 TPR.G21742 TPR.G22099 TPR.G22177 TPR.G2233 TPR.G23346 TPR.G23583 TPR.G2466 TPR.G24832 TPR.G25379 TPR.G25676 TPR.G25965 TPR.G26106 TPR.G26112 TPR.G26357 TPR.G26936 TPR.G26948 TPR.G27400 TPR.G28283 TPR.G29429 TPR.G2943
TPR.G29493 TPR.G3083 TPR.G31325 TPR.G32017 TPR.G32857 TPR.G32886 TPR.G33174 TPR.G33581 TPR.G33889 TPR.G35058 TPR.G35843 TPR.G35912 TPR.G36125 TPR.G37571 TPR.G37746 TPR.G38250 TPR.G40282 TPR.G444 TPR.G5425 TPR.G6147 TPR.G6687 TPR.G762 TPR.G7790 TPR.G7886 TPR.G7904
TPR.G8035 TPR.G9425 TPR.G9532

Identifier: 13.3
Parent bin: Cell cycle organisation
Child terms with annotated genes: Cell cycle organisation > mitosis and meiosis > chromatin condensation (13); Cell cycle organisation > mitosis and meiosis > chromosome segregation (26); Cell cycle organisation > mitosis and meiosis > metaphase to anaphase transition (24); Cell cycle organisation > mitosis and meiosis > sister chromatid separation (53); Cell cycle organisation > mitosis and meiosis > meiotic recombination (78)
